MapMan bin: RNA biosynthesis > DNA-dependent RNA polymerase (Pol) complexes > Pol I catalytic components
Species: Hordeum vulgare
Database: MapMan bin assignment (PLAZA 5.0)
Identifier: 15.1.1
Parent bin: RNA biosynthesis > DNA-dependent RNA polymerase (Pol) complexes
Child terms with annotated genes: RNA biosynthesis > DNA-dependent RNA polymerase (Pol) complexes > Pol I catalytic components > subunit 1 (1); RNA biosynthesis > DNA-dependent RNA polymerase (Pol) complexes > Pol I catalytic components > subunit 2 (1)

RNA biosynthesis > DNA-dependent RNA polymerase (Pol) complexes > Pol I catalytic components > subunit 1 (1):
Horvu_MOREX_5H01G700600

RNA biosynthesis > DNA-dependent RNA polymerase (Pol) complexes > Pol I catalytic components > subunit 2 (1):
- Horvu_MOREX_1H01G273300
